C5-Branched dibasic acid metabolism - Microlunatus phosphovorus
KEGG pathway mph00660
Organism: Microlunatus phosphovorus (Prokaryotes > Bacteria > Actinomycetota > Microlunatus)
Projected from a reference pathway through KEGG orthologs, so not all of it need apply to this organism.
Class: Metabolism > Carbohydrate metabolism

[Isoleucine biosynthesis, pyruvate => 2-oxobutanoate (module M00535, partly present)]
1) Pyruvate => (R)-2-Methylmalate. Reaction R07399. No gene is listed for this step.
2) (R)-2-Methylmalate <=> 2-Methylmaleate. (R)-2-Methylmalate <=> 2-Methylmaleate + H2O (R03896, EC 4.2.1.35). Catalysed by 3-isopropylmalate/(R)-2-methylmalate dehydratase large subunit: leuC (MLP_20840); 3-isopropylmalate/(R)-2-methylmalate dehydratase small subunit: leuD (MLP_20850).
3) 2-Methylmaleate <=> D-erythro-3-Methylmalate. 2-Methylmaleate + H2O <=> D-erythro-3-Methylmalate (R03898, EC 4.2.1.35). Catalysed by 3-isopropylmalate/(R)-2-methylmalate dehydratase large subunit: leuC; 3-isopropylmalate/(R)-2-methylmalate dehydratase small subunit: leuD.
4) D-erythro-3-Methylmalate <=> 2-Oxobutanoate. 2-Oxobutanoate + CO2 + NADH + H+ <=> D-erythro-3-Methylmalate + NAD+ (R00994, EC 1.1.1.85). Catalysed by 3-isopropylmalate dehydrogenase: leuB (MLP_18070).

[Further reactions]
- Pyruvate => Parapyruvate. Parapyruvate <=> 2 Pyruvate (R00008, EC 4.1.3.17). Catalysed by 4-hydroxy-4-methyl-2-oxoglutarate aldolase: MLP_15550, MLP_19810.
- Pyruvate => (S)-2-Acetolactate. (S)-2-Acetolactate + CO2 <=> 2 Pyruvate (R00226, EC 2.2.1.6). Catalysed by acetolactate synthase I/II/III large subunit: ilvB (MLP_18010), MLP_29190; acetolactate synthase I/III small subunit: ilvN (MLP_18020).
- Itaconate <=> Itaconyl-CoA. ATP + Itaconate + CoA <=> ADP + Orthophosphate + Itaconyl-CoA (R02404, EC 6.2.1.5). Catalysed by succinyl-CoA synthetase alpha subunit: sucD (MLP_12520); succinyl-CoA synthetase beta subunit: sucC (MLP_12510).
